Organism: Actinomyces graevenitzii C83. Proteins placed by automatic annotation (unreviewed entries).

Sub-pathway: glycine from L-serine
Step 1 of 1: glycine hydroxymethyltransferase (EC 2.1.2.1). Genes: glyA (HMPREF0045_01693, G9PHG5)
  (6R)-5,10-methylene-5,6,7,8-tetrahydrofolate + glycine + H2O = (6S)-5,6,7,8-tetrahydrofolate + L-serine [RHEA:15481]

Pathway: glycine biosynthesis (amino-acid biosynthesis) in Actinomyces graevenitzii C83.
